Organism: Lathyrus sativus

Inferred computationally, by protein orthology, from the curated rice pathway; names of forms and residue numbers follow that pathway's proteins.

Steps (the source gives no order):

Step 1: Transcription of LIC
Outputs: Homologues of OsLIC
Takes place in: nucleoplasm
Negative regulators: BZR/BES
Where:
  Homologues of OsLIC = any of gene-LATHSAT_LOCUS29152, gene-LATHSAT_LOCUS23861
  BZR/BES = any of gene-LATHSAT_LOCUS22435, Homologues of BZR1 (LOC_Os01g10610)
  Homologues of BZR1 (LOC_Os01g10610) = any of gene-LATHSAT_LOCUS4453, gene-LATHSAT_LOCUS4454
Follows, from another pathway: Phospho BZR/BES is dephosphorylated

Step 2: Transcription of HSFA2D
Outputs: Homologues of HSFA2D
Takes place in: nucleoplasm
Where:
  Homologues of HSFA2D = any of HSFA2D (gene-LATHSAT_LOCUS26072), HSFA2D (gene-LATHSAT_LOCUS12256), HSFA2D (gene-LATHSAT_LOCUS24498)

Step 3: Transcription of WOX6
Outputs: Homologues of WOX6
Takes place in: nucleoplasm
Negative regulators: OsHOX1-OsHOX28
Where:
  Homologues of WOX6 = any of WOX6 (gene-LATHSAT_LOCUS11710), WOX6 (gene-LATHSAT_LOCUS2701)
  OsHOX1-OsHOX28 = complex of Homologues of OsHOX1, Ghost homologue of OsHOX28
  Homologues of OsHOX1 = any of OsHOX1 (gene-LATHSAT_LOCUS16178), OsHOX1 (gene-LATHSAT_LOCUS8594)

Step 4: Expression of OsEXPA5
Outputs: Homologues of EXPB5
Takes place in: basolateral plasma membrane
Where:
  Homologues of EXPB5 = any of EXPB5 (gene-LATHSAT_LOCUS9463), EXPB5 (gene-LATHSAT_LOCUS9460), EXPB5 (gene-LATHSAT_LOCUS10229), EXPB5 (gene-LATHSAT_LOCUS10221), EXPB5 (gene-LATHSAT_LOCUS20096), EXPB5 (gene-LATHSAT_LOCUS27436), EXPB5 (gene-LATHSAT_LOCUS10228)

Participating genes (19): gene-LATHSAT_LOCUS10221, gene-LATHSAT_LOCUS10228, gene-LATHSAT_LOCUS10229, gene-LATHSAT_LOCUS11710, gene-LATHSAT_LOCUS12256, gene-LATHSAT_LOCUS16178, gene-LATHSAT_LOCUS20096, gene-LATHSAT_LOCUS22435, gene-LATHSAT_LOCUS23861, gene-LATHSAT_LOCUS24498, gene-LATHSAT_LOCUS26072, gene-LATHSAT_LOCUS2701, gene-LATHSAT_LOCUS27436, gene-LATHSAT_LOCUS29152, gene-LATHSAT_LOCUS4453, gene-LATHSAT_LOCUS4454, gene-LATHSAT_LOCUS8594, gene-LATHSAT_LOCUS9460, gene-LATHSAT_LOCUS9463

Pathway: Shoot (tiller) formation and regulation of tiller angle
Plant Reactome R-LST-9924451; GO: gravitropism (GO:0009630)

Parent pathway: Shoot gravitropism: development, growth, and architecture of shoot in response to gravity